One subsystem of EMBL GEMs Levilinea saccharolytica KIBI 1, a genome-scale metabolic model of Levilinea saccharolytica KIBI 1: 8 reactions and 5 genes.
The model file names no subsystems; reactions are grouped by the subsystem or pathway that their identifiers have in BiGG, VMH, KEGG or MetaCyc, so a group may be only a fragment of its pathway.

reaction | equation | compartment | EC | gene rule | PMID
Acetate kinase | Acetate + ATP <-> Acetyl phosphate + ADP | cytosol | 2.7.2.15 | - | -
Lactate racemase | L-Lactate <-> D-Lactate | cytosol | 5.1.2.1 | WP_062418430.1 | -
D-Lactaldehyde NAD+ oxidoreductase (glutathione-formylating) | Reduced glutathione + D-Lactaldehyde + NAD+ <-> H+ + (R)-S-Lactoylglutathione + NADH | cytosol | - | - | -
Oxaloacetate decarboxylase | H+ + Oxaloacetate -> CO2 + Pyruvate | cytosol | 4.1.1.3 | WP_062419680.1 | -
Pyruvate synthase | CoA + 2 Flavodoxin semi oxidized + Pyruvate -> Acetyl-CoA + CO2 + 2 Flavodoxin reduced + H+ | cytosol | - | WP_062416972.1 | -
Acetaldehyde dehydrogenase (acetylating) | Acetaldehyde + CoA + NAD+ <-> Acetyl-CoA + H+ + NADH | cytosol | 1.2.1.10 | WP_062419402.1 | -
Alcohol dehydrogenase  reverse rxn  acetaldehyde   ethanol | Acetaldehyde + H+ + NADH -> Ethanol + NAD+ | cytosol | 1.1.1.71 | WP_062418510.1 | -
Alcohol dehydrogenase (ethanol) | Ethanol + NAD+ <-> Acetaldehyde + H+ + NADH | cytosol | 1.1.1.71 | WP_062418510.1 | -

Subsystem: Pyruvate metabolism